MapMan bin: Protein biosynthesis > aminoacyl-tRNA synthetase activities > cysteine-tRNA ligase
Species: Arabidopsis thaliana
Database: MapMan bin assignment (Mercator4 X4, Ensembl Plants 39)
Identifier: 17.2.5
Parent bin: Protein biosynthesis > aminoacyl-tRNA synthetase activities

Genes assigned to this bin (3):
- AT3G56300 (Cysteinyl-tRNA synthetase, class Ia family protein)
- AT5G38830 (Cysteinyl-tRNA synthetase, class Ia family protein)
- SYCO ARATH (Cysteinyl-tRNA synthetase, class Ia family protein)
